Pathway: Tryptophan metabolism - Methylosinus sp. C49
KEGG pathway mecq00380
Organism: Methylosinus sp. C49 (Prokaryotes > Bacteria > Alphaproteobacteria > Methylosinus)
The steps and any description are KEGG's general ones. This genome's genes are matched to them by orthology.
Class: Metabolism > Amino acid metabolism

## Reactions
* 5-Hydroxy-L-tryptophan => Serotonin. 5-Hydroxy-L-tryptophan <=> Serotonin + CO2 (R02701, EC 4.1.1.28). Catalysed by aromatic-L-amino-acid/L-tryptophan decarboxylase: MSC49_09560.
* L-Tryptophan => Tryptamine. L-Tryptophan <=> Tryptamine + CO2 (R00685, EC 4.1.1.105, 4.1.1.28). Catalysed by aromatic-L-amino-acid/L-tryptophan decarboxylase: MSC49_09560.
* 3-Hydroxyanthranilate => Cinnavalininate. 2 3-Hydroxyanthranilate + 4 Oxygen <=> Cinnavalininate + 2 Superoxide + 2 Hydrogen peroxide + 2 H+ (R02670, EC 1.11.1.21). Catalysed by catalase-peroxidase: katG (MSC49_24400).
* (Indol-3-yl)acetamide => Indole-3-acetate. (Indol-3-yl)acetamide + H2O <=> Indole-3-acetate + Ammonia (R03096, EC 3.5.1.4). Catalysed by amidase: MSC49_27830.
* 2-Oxoadipate => Glutaryl-CoA. 2-Oxoadipate + CoA + NAD+ <=> Glutaryl-CoA + CO2 + NADH + H+ (R01933, EC 1.2.1.-). Catalysed by dihydrolipoyl dehydrogenase: lpdA2 (MSC49_07820), lpdA1 (MSC49_17140); 2-oxoglutarate dehydrogenase E2 component (dihydrolipoamide succinyltransferase): sucB2 (MSC49_15170).
* Crotonoyl-CoA => (S)-3-Hydroxybutanoyl-CoA. (S)-3-Hydroxybutanoyl-CoA <=> Crotonoyl-CoA + H2O (R03026, EC 4.2.1.17). Catalysed by enoyl-CoA hydratase: MSC49_30920; 3-hydroxyacyl-CoA dehydrogenase / enoyl-CoA hydratase / 3-hydroxybutyryl-CoA epimerase: fadB (MSC49_35300).
* (S)-3-Hydroxybutanoyl-CoA => Acetoacetyl-CoA. (S)-3-Hydroxybutanoyl-CoA + NAD+ <=> Acetoacetyl-CoA + NADH + H+ (R01975, EC 1.1.1.35). Catalysed by 3-hydroxyacyl-CoA dehydrogenase / enoyl-CoA hydratase / 3-hydroxybutyryl-CoA epimerase: fadB.
* Acetoacetyl-CoA => Acetyl-CoA. 2 Acetyl-CoA <=> CoA + Acetoacetyl-CoA (R00238, EC 2.3.1.9). Catalysed by acetyl-CoA C-acetyltransferase: MSC49_08750, phbA (MSC49_18310), thlA (MSC49_32460), MSC49_35310.
* 5-Hydroxykynurenine => 5-Hydroxykynurenamine. 5-Hydroxykynurenamine + CO2 <=> 5-Hydroxykynurenine (R04909, EC 4.1.1.28). Catalysed by aromatic-L-amino-acid/L-tryptophan decarboxylase: MSC49_09560.
